1-deoxy-D-xylulose 5-phosphate biosynthesis in Fictibacillus arsenicus

Class: Metabolic intermediate biosynthesis. Proteins placed by automatic annotation (unreviewed entries).

Sub-pathway: 1-deoxy-D-xylulose 5-phosphate from D-glyceraldehyde 3-phosphate and pyruvate
Step 1 of 1: 1-deoxy-D-xylulose-5-phosphate synthase (EC 2.2.1.7). Genes: dxs (ABE41_012520, A0A1B1Z5T4)
  D-glyceraldehyde 3-phosphate + pyruvate + H(+) = 1-deoxy-D-xylulose 5-phosphate + CO2 [RHEA:12605]
